DUMP biosynthesis in Blastococcus xanthinilyticus

Class: Pyrimidine metabolism. Proteins placed by automatic annotation (unreviewed entries).

Sub-pathway: dUMP from dCTP
Step 1 of 1: dCTP deaminase (dUMP-forming) (EC 3.5.4.30). Genes: dcd (BD833_105103, A0A5S5CZX9)
  dCTP + 2 H2O = dUMP + NH4(+) + diphosphate [RHEA:19205]

Sub-pathway: dUMP from dCTP (dUTP route)
Step 2 of 2: dUTP diphosphatase (EC 3.6.1.23). Genes: dut (BD833_101365, A0A5S5D3P4)
  dUTP + H2O = dUMP + diphosphate + H(+) [RHEA:10248]
